Gut microbiome atlas model msp_0891: Nitrotoluene degradation
Organism: unclassified Ruminococcaceae (metagenomic species pangenome msp_0891)
3 reactions.
The model file names no subsystems; reactions are grouped by the subsystem or pathway that their identifiers have in BiGG, VMH, KEGG or MetaCyc, so a group may be only a fragment of its pathway.

1. rxn07804, EC 1.-.-.-
   2 NADPH + 2 H+ + Trinitrotoluene => H2O + 2 NADP + 4-Hydroxylamino-2,6-dinitrotoluene  (cytosol)

2. rxn07807, EC 1.-.-.-
   2 NADH + 2 H+ + Trinitrotoluene => H2O + 2 NAD + 4-Hydroxylamino-2,6-dinitrotoluene  (cytosol)

3. rxn07832, EC 1.-.-.-
   2 NADH + 2 H+ + Trinitrotoluene <=> H2O + 2 NAD + 2-Hydroxylamino-4,6-dinitrotoluene  (cytosol)